AGORA2 Paeniclostridium sordellii R28058: Pyruvate metabolism
Organism: Paeniclostridium sordellii R28058
18 reactions and 20 genes.
Reactions are grouped by the subsystem they have in other AGORA2 strains.

1. aldehyde dehydrogenase (aminoacetaldehyde, nad[c]) (AACGLYDH), EC 1.2.1.3
   Aminoacetaldehyde + H2O + NAD+ <=> Glycine + 2 H+ + NADH  (cytoplasm)
   Genes: Paeniclostridium_sordellii_R28058__.RAST.CDS.422

2. acetaldehyde dehydrogenase (acetylating) (ACALD), EC 1.2.1.10
   Acetaldehyde + CoA + NAD+ <=> Acetyl-CoA + H+ + NADH  (cytoplasm)
   Genes: Paeniclostridium_sordellii_R28058__.RAST.CDS.3010

3. Acetyl-CoA:carbon-dioxide ligase (ADP-forming) (ACCOACL), EC 6.4.1.2
   Acetyl-CoA + Carboxybiotin-carboxyl-carrier protein => Holocarboxylase (biotin covalent bound to Lys residue of apoC) + Malonyl-CoA  (cytoplasm)
   Genes: (Paeniclostridium_sordellii_R28058__.RAST.CDS.930 or Paeniclostridium_sordellii_R28058__.RAST.CDS.1460) and (Paeniclostridium_sordellii_R28058__.RAST.CDS.1459 or Paeniclostridium_sordellii_R28058__.RAST.CDS.930)

4. Pyruvate-flavodoxin oxidoreductase (EC 1.2.7.-) (POR4), EC 1.2.7.1
   Acetyl-CoA + CO2 + Reduced ferredoxin <=> CoA + Oxidized ferredoxin + H+ + Pyruvate  (cytoplasm)
   Genes: Paeniclostridium_sordellii_R28058__.RAST.CDS.125 or Paeniclostridium_sordellii_R28058__.RAST.CDS.2730

5. D-Lactate Dehydrogenase (LDH_D), EC 1.1.1.28
   D-lactate + NAD+ <=> H+ + NADH + Pyruvate  (cytoplasm)
   Genes: Paeniclostridium_sordellii_R28058__.RAST.CDS.3023

6. pyruvate formate lyase (PFL), EC 2.3.1.54
   CoA + Pyruvate => Acetyl-CoA + Formate  (cytoplasm)
   Genes: Paeniclostridium_sordellii_R28058__.RAST.CDS.3108 or Paeniclostridium_sordellii_R28058__.RAST.CDS.1993 or Paeniclostridium_sordellii_R28058__.RAST.CDS.1994 or Paeniclostridium_sordellii_R28058__.RAST.CDS.3107

7. phosphotransacetylase (PTAr), EC 2.3.1.8
   Acetyl-CoA + phosphate <=> Acetyl phosphate + CoA  (cytoplasm)

8. acetate kinase (ACKr), EC 2.7.2.1
   Acetate + ATP <=> Acetyl phosphate + ADP  (cytoplasm)
   Genes: Paeniclostridium_sordellii_R28058__.RAST.CDS.2645

9. alcohol dehydrogenase (glycerol) (ALCD19), EC 1.1.1.1
   D-Glyceraldehyde + H+ + NADH <=> Glycerol + NAD+  (cytoplasm)
   Genes: Paeniclostridium_sordellii_R28058__.RAST.CDS.1749 or Paeniclostridium_sordellii_R28058__.RAST.CDS.3010

10. alcohol dehydrogenase (butanol) (ALCD4), EC 1.1.1.-
   butanol + NAD+ <=> Butanal + H+ + NADH  (cytoplasm)
   Genes: unknown gene and Paeniclostridium_sordellii_R28058__.RAST.CDS.1146

11. D-Lactate dehydrogenase irreversible (D_LACD), EC 1.1.2.4, 1.1.2.5
   2 Ferricytochrome c + D-lactate => 2 Ferrocytochrome C + 2 H+ + Pyruvate  (cytoplasm)
   Genes: Paeniclostridium_sordellii_R28058__.RAST.CDS.3023

12. D-lactate dehydrogenase (LDH_D2), EC 1.1.2.4
   D-lactate + Ubiquinone-8 => Pyruvate + Ubiquinol-8  (cytoplasm)
   Genes: Paeniclostridium_sordellii_R28058__.RAST.CDS.3023

13. L-Lactate dehydrogenase, irreversible (L_LACD)
   2 Ferricytochrome c + L-lactate => 2 Ferrocytochrome C + 2 H+ + Pyruvate  (cytoplasm)
   Genes: Paeniclostridium_sordellii_R28058__.RAST.CDS.1587 or Paeniclostridium_sordellii_R28058__.RAST.CDS.2822

14. L-Lactate dehydrogenase (ubiquinone) (L_LACD2), EC 1.1.2.3
   L-lactate + Ubiquinone-8 => Pyruvate + Ubiquinol-8  (cytoplasm)
   Genes: Paeniclostridium_sordellii_R28058__.RAST.CDS.1587 or Paeniclostridium_sordellii_R28058__.RAST.CDS.2822

15. L-Lactate dehydrogenase (menaquinone) (L_LACD3), EC 1.1.2.3
   L-lactate + Menaquinone 8 => Menaquinol 8 + Pyruvate  (cytoplasm)
   Genes: Paeniclostridium_sordellii_R28058__.RAST.CDS.1587 or Paeniclostridium_sordellii_R28058__.RAST.CDS.2822

16. Malic Enzyme (NADP) (ME2), EC 1.1.1.40
   L-malate + NADP+ => CO2 + NADPH + Pyruvate  (cytoplasm)
   Genes: Paeniclostridium_sordellii_R28058__.RAST.CDS.3593

17. Methylglyoxal Synthase (MGSA), EC 4.2.3.3
   Dihydroxyacetone phosphate => methylglyoxal + phosphate  (cytoplasm)
   Genes: Paeniclostridium_sordellii_R28058__.RAST.CDS.152

18. Lactoylglutathione Lyase (LGTHL), EC 4.4.1.5
   Reduced glutathione + methylglyoxal => (R)-S-lactoylglutathionate(1-)  (cytoplasm)
   Genes: Paeniclostridium_sordellii_R28058__.RAST.CDS.2103

Genes: Paeniclostridium_sordellii_R28058__.RAST.CDS.422, Paeniclostridium_sordellii_R28058__.RAST.CDS.3010, Paeniclostridium_sordellii_R28058__.RAST.CDS.930, Paeniclostridium_sordellii_R28058__.RAST.CDS.1460, Paeniclostridium_sordellii_R28058__.RAST.CDS.1459, Paeniclostridium_sordellii_R28058__.RAST.CDS.2645, Paeniclostridium_sordellii_R28058__.RAST.CDS.1749, Paeniclostridium_sordellii_R28058__.RAST.CDS.1146, Paeniclostridium_sordellii_R28058__.RAST.CDS.3023, Paeniclostridium_sordellii_R28058__.RAST.CDS.2103, Paeniclostridium_sordellii_R28058__.RAST.CDS.1587, Paeniclostridium_sordellii_R28058__.RAST.CDS.2822, Paeniclostridium_sordellii_R28058__.RAST.CDS.3593, Paeniclostridium_sordellii_R28058__.RAST.CDS.152, Paeniclostridium_sordellii_R28058__.RAST.CDS.3108, Paeniclostridium_sordellii_R28058__.RAST.CDS.1993, Paeniclostridium_sordellii_R28058__.RAST.CDS.1994, Paeniclostridium_sordellii_R28058__.RAST.CDS.3107, Paeniclostridium_sordellii_R28058__.RAST.CDS.125, Paeniclostridium_sordellii_R28058__.RAST.CDS.2730